# Cellular respiration > glycolysis > cytosolic glycolysis > pyruvate kinase

Organism: Carpinus fangiana
Source: MapMan bin assignment (PLAZA 5.0)

Genes assigned to this bin (4):
- Cfa008158
- Cfa009534
- Cfa016429
- Cfa018668

Identifier: 2.1.1.8
Parent bin: Cellular respiration > glycolysis > cytosolic glycolysis
